CDP-diacylglycerol biosynthesis in Clostridium estertheticum

Class: Phospholipid metabolism. Proteins placed by automatic annotation (unreviewed entries).

Sub-pathway: CDP-diacylglycerol from sn-glycerol 3-phosphate
Step 3 of 3: phosphatidate cytidylyltransferase (EC 2.7.7.41). Genes: A7L45_13005 (A0A1J0GHY0)
  a 1,2-diacyl-sn-glycero-3-phosphate + CTP + H(+) = a CDP-1,2-diacyl-sn-glycerol + diphosphate [RHEA:16229]
